A KEGG organism pathway
Organism: Allocoprococcus comes (Prokaryotes > Bacteria > Clostridia > Allocoprococcus)
Derived from the reference map by orthology, which does not show that the pathway is active here.

[Reaction sequence 1]
(1) alpha-D-Glucose => alpha-D-Glucose 6-phosphate. ATP + alpha-D-Glucose <=> ADP + alpha-D-Glucose 6-phosphate (R01786, EC 2.7.1.2). Catalysed by glucokinase: I6K69_04935.
(2) alpha-D-Glucose 6-phosphate <=> D-Fructose 6-phosphate (R13199, EC 5.3.1.9). Catalysed by glucose-6-phosphate isomerase: I6K69_07760.
(3) D-Fructose 6-phosphate => D-Fructose 1,6-bisphosphate. ATP + D-Fructose 6-phosphate <=> ADP + D-Fructose 1,6-bisphosphate (R00756, EC 2.7.1.11). Catalysed by 6-phosphofructokinase 1: pfkA (I6K69_08765); ATP-dependent phosphofructokinase / diphosphate-dependent phosphofructokinase: I6K69_07005, I6K69_09175.
(4) D-Fructose 1,6-bisphosphate <=> Glycerone phosphate + D-Glyceraldehyde 3-phosphate (R01068, EC 4.1.2.13). Catalysed by fructose-bisphosphate aldolase, class II: fba (I6K69_13005).
(5) Glycerone phosphate <=> D-Glyceraldehyde 3-phosphate. D-Glyceraldehyde 3-phosphate <=> Glycerone phosphate (R01015, EC 5.3.1.1). Catalysed by triosephosphate isomerase (TIM): I6K69_00520.
(6) D-Glyceraldehyde 3-phosphate <=> 3-Phospho-D-glyceroyl phosphate. D-Glyceraldehyde 3-phosphate + Orthophosphate + NAD+ <=> 3-Phospho-D-glyceroyl phosphate + NADH + H+ (R01061, EC 1.2.1.12). Catalysed by glyceraldehyde 3-phosphate dehydrogenase (phosphorylating): gap (I6K69_00510), gap (I6K69_03805).
(7) 3-Phospho-D-glyceroyl phosphate <=> 3-Phospho-D-glycerate. ATP + 3-Phospho-D-glycerate <=> ADP + 3-Phospho-D-glyceroyl phosphate (R01512, EC 2.7.2.3). Catalysed by phosphoglycerate kinase: I6K69_00515.
(8) 3-Phospho-D-glycerate <=> 2-Phospho-D-glycerate. 2-Phospho-D-glycerate <=> 3-Phospho-D-glycerate (R01518, EC 5.4.2.12). Catalysed by 2,3-bisphosphoglycerate-independent phosphoglycerate mutase: I6K69_00525.
(9) 2-Phospho-D-glycerate <=> Phosphoenolpyruvate. 2-Phospho-D-glycerate <=> Phosphoenolpyruvate + H2O (R00658, EC 4.2.1.11). Catalysed by enolase 1/2/3: eno (I6K69_06240), I6K69_06650.
(10) Phosphoenolpyruvate => Pyruvate. ATP + Pyruvate <=> ADP + Phosphoenolpyruvate (R00200, EC 2.7.1.40). Catalysed by pyruvate kinase: pyk (I6K69_00545).

[Reaction sequence 2]
(1) Oxaloacetate => Phosphoenolpyruvate. ATP + Oxaloacetate <=> ADP + Phosphoenolpyruvate + CO2 (R00341, EC 4.1.1.49). Catalysed by phosphoenolpyruvate carboxykinase (ATP): pckA (I6K69_12965).
(2) Phosphoenolpyruvate <=> 2-Phospho-D-glycerate. Reaction R00658 (eno, I6K69_06650), as in step 9 of reaction sequence 1.
(3) 2-Phospho-D-glycerate <=> 3-Phospho-D-glycerate. Reaction R01518 (I6K69_00525), as in step 8 of reaction sequence 1.
(4) 3-Phospho-D-glycerate <=> 3-Phospho-D-glyceroyl phosphate. Reaction R01512 (I6K69_00515), as in step 7 of reaction sequence 1.
(5) 3-Phospho-D-glyceroyl phosphate <=> D-Glyceraldehyde 3-phosphate. Reaction R01061 (gap), as in step 6 of reaction sequence 1.
(6) D-Glyceraldehyde 3-phosphate <=> Glycerone phosphate. Reaction R01015 (I6K69_00520), as in step 5 of reaction sequence 1.
(7) Glycerone phosphate + D-Glyceraldehyde 3-phosphate <=> D-Fructose 1,6-bisphosphate. Reaction R01068 (fba), as in step 4 of reaction sequence 1.
(8) D-Fructose 1,6-bisphosphate => D-Fructose 6-phosphate. D-Fructose 1,6-bisphosphate + H2O <=> D-Fructose 6-phosphate + Orthophosphate (R00762, EC 3.1.3.11). Catalysed by fructose-1,6-bisphosphatase III: I6K69_04850, I6K69_09205.

[Further reactions]
* Pyruvate <=> Acetyl-CoA. 2 Reduced ferredoxin + Acetyl-CoA + CO2 + 2 H+ <=> 2 Oxidized ferredoxin + Pyruvate + CoA (R01196, EC 1.2.7.1). Catalysed by pyruvate-ferredoxin/flavodoxin oxidoreductase: nifJ (I6K69_14190).
* Enzyme N6-(dihydrolipoyl)lysine <=> Enzyme N6-(lipoyl)lysine. Enzyme N6-(dihydrolipoyl)lysine + NAD+ <=> Enzyme N6-(lipoyl)lysine + NADH + H+ (R07618, EC 1.8.1.4). Catalysed by dihydrolipoyl dehydrogenase: lpdA (I6K69_14255).
* alpha-D-Glucose <=> beta-D-Glucose (R01602, EC 5.1.3.3). Catalysed by aldose 1-epimerase: I6K69_07360.
* beta-D-Glucose => beta-D-Glucose 6-phosphate. ATP + beta-D-Glucose <=> ADP + beta-D-Glucose 6-phosphate (R01600, EC 2.7.1.2). Catalysed by glucokinase: I6K69_04935.
* alpha-D-Glucose 6-phosphate <=> beta-D-Glucose 6-phosphate (R02739, EC 5.3.1.9). Catalysed by glucose-6-phosphate isomerase: I6K69_07760.
* alpha-D-Glucose 6-phosphate <=> beta-D-Fructose 6-phosphate (R02740, EC 5.3.1.9). Catalysed by glucose-6-phosphate isomerase: I6K69_07760.
* D-Fructose 6-phosphate <=> D-Fructose 1,6-bisphosphate. Diphosphate + D-Fructose 6-phosphate <=> Orthophosphate + D-Fructose 1,6-bisphosphate (R00764, EC 2.7.1.90). Catalysed by ATP-dependent phosphofructokinase / diphosphate-dependent phosphofructokinase: I6K69_07005, I6K69_09175.
* Pyruvate <=> Phosphoenolpyruvate. ATP + Pyruvate + Orthophosphate <=> AMP + Phosphoenolpyruvate + Diphosphate (R00206, EC 2.7.9.1). Catalysed by pyruvate, orthophosphate dikinase: I6K69_14290.
* Acetaldehyde <=> Acetate. Acetaldehyde + NAD+ + H2O <=> Acetate + NADH + H+ (R00710, EC 1.2.1.3). Catalysed by aldehyde dehydrogenase (NAD+): I6K69_03355.
* (S)-Lactate <=> Pyruvate. (S)-Lactate + NAD+ <=> Pyruvate + NADH + H+ (R00703, EC 1.1.1.27). Catalysed by L-lactate dehydrogenase: I6K69_07690.
* D-Glucose 1-phosphate <=> alpha-D-Glucose 6-phosphate (R00959, EC 5.4.2.2). Catalysed by phosphoglucomutase: I6K69_13340.
* D-Glucose => alpha-D-Glucose 6-phosphate. Protein N(pi)-phospho-L-histidine + D-Glucose <=> Protein histidine + alpha-D-Glucose 6-phosphate (R02738, EC 2.7.1.199). Catalysed by glucose PTS system EIICBA or EIICB component: I6K69_05575.

[Compounds on the reference map, across all species]
Pyruvate; Acetyl-CoA; D-Glucose; Acetate; Oxaloacetate; Thiamin diphosphate; Phosphoenolpyruvate; Acetaldehyde; D-Fructose 6-phosphate; D-Glucose 1-phosphate; Glycerone phosphate; D-Glyceraldehyde 3-phosphate; (S)-Lactate; 3-Phospho-D-glycerate; beta-D-Glucose; 3-Phospho-D-glyceroyl phosphate; alpha-D-Glucose; D-Fructose 1,6-bisphosphate; Ethanol; 2-Phospho-D-glycerate; alpha-D-Glucose 6-phosphate; 2,3-Bisphospho-D-glycerate; beta-D-Glucose 6-phosphate; Salicin; 2-(alpha-Hydroxyethyl)thiamine diphosphate; Arbutin; Arbutin 6-phosphate; Salicin 6-phosphate; Enzyme N6-(lipoyl)lysine; Enzyme N6-(dihydrolipoyl)lysine; [Dihydrolipoyllysine-residue acetyltransferase] S-acetyldihydrolipoyllysine

Name of this pathway: Glycolysis / Gluconeogenesis - Allocoprococcus comes
KEGG pathway ccom00010
Class: Metabolism > Carbohydrate metabolism

Glycolysis is the process of converting glucose into pyruvate and generating small amounts of ATP (energy) and NADH (reducing power). It is a central pathway that produces important precursor metabolites: six-carbon compounds of glucose-6P and fructose-6P and three-carbon compounds of glycerone-P, glyceraldehyde-3P, glycerate-3P, phosphoenolpyruvate, and pyruvate. Acetyl-CoA, another important precursor metabolite, is produced by oxidative decarboxylation of pyruvate. When the enzyme genes of this pathway are examined in completely sequenced genomes, the reaction steps of three-carbon compounds from glycerone-P to pyruvate form a conserved core module, which is found in almost all organisms and which sometimes contains operon structures in bacterial genomes. Gluconeogenesis is a synthesis pathway of glucose from noncarbohydrate precursors. It is essentially a reversal of glycolysis with minor variations of alternative paths.

[Modules complete in this genome]
* Glycolysis, core module involving three-carbon compounds (M00002)
* Gluconeogenesis, oxaloacetate => fructose-6P (M00003)
* Glycolysis (Embden-Meyerhof pathway), glucose => pyruvate (M00001)
* Pyruvate oxidation, pyruvate => acetyl-CoA (M00307)

[Related pathways]
* Citrate cycle (TCA cycle); Pentose phosphate pathway; Starch and sucrose metabolism; Pyruvate metabolism; Propanoate metabolism; Carbon fixation in photosynthetic organisms
